OPRD1
Organism: Pan troglodytes

Ligands in cell-cell communication lists:
- PDYN: listed by ConnectomeDB2025; inferred from the human pair; PMID 8624732
- PENK: listed by ConnectomeDB2025; inferred from the human pair; PMID 39009835
- POMC: listed by ConnectomeDB2025; inferred from the human pair; PMID 23800967